One subsystem of KBase model GCF_000967425.1, a genome-scale metabolic model of Pseudorhizobium banfieldiae: 3 reactions and 3 genes.
The model file names no subsystems; reactions are grouped by the subsystem or pathway that their identifiers have in BiGG, VMH, KEGG or MetaCyc, so a group may be only a fragment of its pathway.

1. AMP,sulfite:thioredoxin-disulfide oxidoreductase(adenosine-5'-phosphosulfate-forming), EC 1.8.4.10
   APS + trdrd → AMP + H+ + Sulfite + trdox  (cytosol)
   Genes: NT26_RS01755 and NT26_RS03625

2. hydrogen-sulfide:NADP+ oxidoreductase, EC 1.8.1.2, 1.8.2.2
   3 H2O + 3 NADP + H2S ⇌ 3 NADPH + 3 H+ + Sulfite  (cytosol)
   Genes: NT26_RS07875

3. adenosine 3',5'-bisphosphate,sulfite:oxidized-thioredoxin oxidoreductase (3'-phosphoadenosine-5'-phosphosulfate -forming), EC 1.8.4.8
   3-phosphoadenylylsulfate + trdrd → Adenosine 3-5-bisphosphate + H+ + Sulfite + trdox  (cytosol)
   Genes: NT26_RS01755 and NT26_RS03625

Genes: NT26_RS01755, NT26_RS03625, NT26_RS07875

Subsystem: Sulfur metabolism